adenine and adenosine salvage VI

Organism: Corchorus capsularis
Source: CcapsularisCyc enzyme list, placed on PMN pathways by enzyme name (computationally predicted pathway/genome database)

Identifier: PWY-6619
Pathway class: Adenine and Adenosine Salvage
Evidence in the reference record: computational

Summary (from the reference record of this pathway):
Adenosine nucleotides can be synthesized de novo. In that route AMP (AMP) is synthesized via inosine-5'-phosphate (IMP) and adenylo-succinate, which is converted to AMP by the action of adenylosuccinate lyase (see adenosine nucleotides de novo biosynthesis). Note that the free base adenine or the ribonucleoside adenosine are not produced via the de novo pathway. Many organisms can also recycle adenosine nucleotides by a combination of degradation and salvage pathways. The degradation pathways are responsible for the conversion of the nucleotides to the nucleoside (adenosine) and free base form (adenine), and further degradation to compounds that can be catabolized to basic building blocks (for example, see adenosine nucleotides degradation II). However, both adenosine and adenine can be salvaged by certain enzymes, and be converted back to nucleotide form. The enzyme adenosine kinase (EC 2.7.1.20) can phosphorylate adenosine directly to the mono-nucleotide AMP. The enzyme has been described in bacteria, yeast, plants and animals [PMID 5092557, 8577746, 11115893, 16511094, 17869216, 19329636]. Other routes from adenosine to AMP involve two steps, and are described in adenine and adenosine salvage I and adenine and adenosine salvage II. Either of these routes enables the organism to salvage the degradation products of adenosine nucleotides, and recycle them back to nucleotide form.

Steps:
1. adenosine + ATP => H+ + AMP + ADP (EC 2.7.1.20; ADENOSINE-KINASE-RXN)
   enzyme: adenosine kinase, encoded by CCACVL1_17801, CCACVL1_05305

Genes (2): CCACVL1_17801, CCACVL1_05305
